# Protein processing in endoplasmic reticulum - Acidithiobacillus ferridurans
KEGG pathway afj04141
Organism: Acidithiobacillus ferridurans (Prokaryotes > Bacteria > other Pseudomonadota > Acidithiobacillus)
Derived from the reference map by orthology, which does not show that the pathway is active here.
Class: Genetic Information Processing > Folding, sorting and degradation

## Genes
  AFERRID_16080: Chaperone protein HtpG [K04079]
  AFERRID_02280: Spore protein SP21 [K13993]
  AFERRID_21130: hypothetical protein [K13993]
  AFERRID_24360: Spore protein SP21 [K13993]
